Lipoprotein biosynthesis (signal peptide cleavage) in Winogradskyella endarachnes

Class: Protein modification. Proteins placed by automatic annotation (unreviewed entries).

Other members. Genes: lspA (GN138_05035, A0A6L6UA51), lspA (GN138_08725, A0A6L6UAI2)
